Organism: Clostridium colicanis DSM 13634. Proteins placed by automatic annotation (unreviewed entries).

Sub-pathway: GMP from XMP (L-Gln route)
Step 1 of 1: GMP synthase (glutamine-hydrolyzing) (EC 6.3.5.2). Genes: guaA (CLCOL_10570, A0A151ANU5)
  XMP + L-glutamine + ATP + H2O = GMP + L-glutamate + AMP + diphosphate + 2 H(+) [RHEA:11680]

Pathway: GMP biosynthesis (purine metabolism) in Clostridium colicanis DSM 13634.
